MapMan bin: Coenzyme metabolism > NAD/NADP biosynthesis > de-novo pathway > quinolinate phosphoribosyl transferase
Species: Lotus japonicus
Database: MapMan bin assignment (PLAZA 5.0)
Identifier: 7.9.1.3
Parent bin: Coenzyme metabolism > NAD/NADP biosynthesis > de-novo pathway

Genes assigned to this bin (1):
- Lj2g0003652
